Carnitine biosynthesis in Lodderomyces parapsilosis CDC317

Class: Amine and polyamine biosynthesis. Proteins placed by automatic annotation (unreviewed entries).

Member: trimethyllysine dioxygenase (EC 1.14.11.8). Genes: CPAR2_101360 (G8B6L6)
  N(6),N(6),N(6)-trimethyl-L-lysine + 2-oxoglutarate + O2 = (3S)-3-hydroxy-N(6),N(6),N(6)-trimethyl-L-lysine + succinate + CO2 [RHEA:14181]
